Glycerophospholipid metabolism in Singulisphaera acidiphila DSM 18658

Class: Membrane lipid metabolism. Proteins placed by automatic annotation (unreviewed entries).

Member: glycerol-3-phosphate dehydrogenase [NAD(P)(+)] (EC 1.1.1.94); glycerol-3-phosphate dehydrogenase (NAD(+)) (EC 1.1.1.8). Genes: gpsA (Sinac_2703, L0DEC0)
  sn-glycerol 3-phosphate + NAD(+) = dihydroxyacetone phosphate + NADH + H(+) [RHEA:11092]
  sn-glycerol 3-phosphate + NADP(+) = dihydroxyacetone phosphate + NADPH + H(+) [RHEA:11096]
